Alanine and aspartate metabolism in Arcanobacterium haemolyticum DSM 20595
Subsystem of AGORA2 Arcanobacterium haemolyticum DSM 20595, a genome-scale metabolic model of Arcanobacterium haemolyticum DSM 20595, version 2.01. It holds 7 reactions and 7 genes.

reaction | equation | compartment | EC | gene rule | PMID
ALAR: Alanine Racemase | L-alanine <=> D-alanine | cytosol | 5.1.1.1 | 644284.3.1302.peg | -
ALAALA: D-alanine--D-alanine ligase (EC 6.3.2.4) | 2 D-alanine + ATP => ADP + D-Alanyl-D-alanine + H+ + phosphate | cytosol | 6.3.2.4 | - | -
NACASPAH: N-Acetyl-L-Aspartate Amidohydrolase | N-acetyl-L-aspartate(2-) + H2O => Acetate + L-aspartate | cytosol | 3.5.1.15 | g.2746.peg.476 | -
ARGSS: Argininosuccinate Synthase | L-aspartate + ATP + L-citrulline => AMP + N(omega)-(L-Arginino)succinate + H+ + Diphosphate | cytosol | 6.3.4.5 | 644284.3.1154_23.peg | -
ARGSL: Argininosuccinate Lyase | N(omega)-(L-Arginino)succinate <=> L-arginine + Fumarate | cytosol | 4.3.2.1 | 644284.3.1155_26.peg or 644284.3.1157_25.peg | -
ASPT: L-aspartase | L-aspartate => Fumarate + Ammonium | cytosol | 4.3.1.1 | g.2746.peg.1706 | -
ASPTA: Aspartate Transaminase | 2-Oxoglutarate + L-aspartate <=> L-glutamate + Oxaloacetate | cytosol | 2.6.1.1 | 644284.3.1367.peg | -